Pathway: Glycerophospholipid metabolism - Serratia rubidaea
KEGG pathway srz00564
Organism: Serratia rubidaea (Prokaryotes > Bacteria > Enterobacteria > Serratia)
Projected from a reference pathway through KEGG orthologs, so not all of it need apply to this organism.
Class: Metabolism > Lipid metabolism

Reactions:
sn-Glycerol 3-phosphate <=> Glycerone phosphate. sn-Glycerol 3-phosphate + NAD+ <=> Glycerone phosphate + NADH + H+ (R00842, EC 1.1.1.94). Catalysed by glycerol-3-phosphate dehydrogenase (NAD(P)+): AXX16_0651.
sn-Glycerol 3-phosphate <=> Glycerone phosphate. sn-Glycerol 3-phosphate + NADP+ <=> Glycerone phosphate + NADPH + H+ (R00844, EC 1.1.1.94). Catalysed by glycerol-3-phosphate dehydrogenase (NAD(P)+): AXX16_0651.
sn-Glycerol 3-phosphate <=> Glycerone phosphate. sn-Glycerol 3-phosphate + FAD <=> Glycerone phosphate + FADH2 (R00848, EC 1.1.5.3). Catalysed by glycerol-3-phosphate dehydrogenase: AXX16_0772.

Other genes on the map:
AXX16_0357: Anaerobic glycerol-3-phosphate dehydrogenase subunit
AXX16_0356: Anaerobic glycerol-3-phosphate dehydrogenase subunit
AXX16_0355: Anaerobic glycerol-3-phosphate dehydrogenase subunit

Modules complete in this genome:
Phosphatidylethanolamine (PE) biosynthesis, PA => PS => PE (M00093)
